Cell wall organisation > pectin > homogalacturonan > biosynthesis > GAUT1:GAUT7 galacturonosyltransferase heterodimer > component GAUT1
Cucumis sativus L., MapMan bin assignment (PLAZA 5.0)

Identifier: 21.3.1.1.1.1
Parent bin: Cell wall organisation > pectin > homogalacturonan > biosynthesis > GAUT1:GAUT7 galacturonosyltransferase heterodimer

Genes assigned to this bin (1):
- CsaV3_6G006000
